# Carbohydrate metabolism > sucrose metabolism > degradation > invertase activities > vacuolar acid beta-fructofuranosidase (VIN)

Organism: Physcomitrium patens
Source: MapMan bin assignment (MapMan store resource 542)

Genes assigned to this bin (3):
- pp3c15_22540v3.1
- pp3c24_1570v3.1
- pp3c6_12660v3.1

Identifier: 3.1.4.1.2
Parent bin: Carbohydrate metabolism > sucrose metabolism > degradation > invertase activities
